A KEGG organism pathway
Organism: Acidiferrobacter thiooxydans (Prokaryotes > Bacteria > other Gammaproteobacteria > Acidiferrobacter)
The steps and any description are KEGG's general ones. This genome's genes are matched to them by orthology.
Only part of this genome's gene assignments is listed here.

Reactions:
- 1D-myo-Inositol 3-phosphate => myo-Inositol. 1D-myo-Inositol 3-phosphate + H2O <=> myo-Inositol + Orthophosphate (R01187, EC 3.1.3.25). Catalysed by myo-inositol-1(or 4)-monophosphatase: A9R16_002410, A9R16_005540.
- Inositol 1-phosphate => myo-Inositol. Inositol 1-phosphate + H2O <=> myo-Inositol + Orthophosphate (R01185, EC 3.1.3.25). Catalysed by myo-inositol-1(or 4)-monophosphatase: A9R16_002410, A9R16_005540.
- Glycerone phosphate => D-Glyceraldehyde 3-phosphate. D-Glyceraldehyde 3-phosphate <=> Glycerone phosphate (R01015, EC 5.3.1.1). Catalysed by triosephosphate isomerase (TIM): tpiA (A9R16_011990).
- myo-Inositol 4-phosphate => myo-Inositol. myo-Inositol 4-phosphate + H2O <=> myo-Inositol + Orthophosphate (R01186, EC 3.1.3.25). Catalysed by myo-inositol-1(or 4)-monophosphatase: A9R16_002410, A9R16_005540.
- Phytic acid => Inositol 1,2,3,5,6-pentakisphosphate. Phytic acid + H2O <=> Inositol 1,2,3,5,6-pentakisphosphate + Orthophosphate (R03372, EC 3.1.3.26). Catalysed by 4-phytase / acid phosphatase: A9R16_007405.

The pathway described above: Inositol phosphate metabolism - Acidiferrobacter thiooxydans
KEGG pathway aty00562
Class: Metabolism > Carbohydrate metabolism
